Photosynthesis > photophosphorylation > linear electron flow > ferredoxin-NADP reductase (FNR) activity > FNR membrane-tethering > FNR-recruitment protein (TROL)
Eragrostis curvula, MapMan bin assignment (PLAZA 5.0)

Identifier: 1.1.5.2.2.1
Parent bin: Photosynthesis > photophosphorylation > linear electron flow > ferredoxin-NADP reductase (FNR) activity > FNR membrane-tethering

Genes assigned to this bin (2):
- EJB05_25112
- EJB05_25137
